MapMan bin: Lipid metabolism > lipid droplet-associated activities
Species: Cenchrus purpureus
Database: MapMan bin assignment (PLAZA 5.0)
Identifier: 5.9
Parent bin: Lipid metabolism
Child terms with annotated genes: Lipid metabolism > lipid droplet-associated activities > lipid droplet biogenesis factor (SEIPIN) (6); Lipid metabolism > lipid droplet-associated activities > lipid droplet structural protein (OLEOSIN/OLO) (10); Lipid metabolism > lipid droplet-associated activities > peroxygenase (CALEOSIN/CLO/PXG) (20); Lipid metabolism > lipid droplet-associated activities > dehydrogenase (STEROLEOSIN/SLO/HSD) (16); Lipid metabolism > lipid droplet-associated activities > associated factor (LDAP) (7); Lipid metabolism > lipid droplet-associated activities > associated factor (LDIP) (3); Lipid metabolism > lipid droplet-associated activities > associated factor (OBAP) (6)

Lipid metabolism > lipid droplet-associated activities > lipid droplet biogenesis factor (SEIPIN) (6):
GWHGAORA048377, GWHGAORA040416, GWHGAORA011260, GWHGAORA064999, GWHGAORA007423, GWHGAORA005471

Lipid metabolism > lipid droplet-associated activities > lipid droplet structural protein (OLEOSIN/OLO) (10):
- GWHGAORA003969
- GWHGAORA016323
- GWHGAORA019300
- GWHGAORA021964
- GWHGAORA021987
- GWHGAORA044094
- GWHGAORA051343
- GWHGAORA054043
- GWHGAORA054093
- GWHGAORA062519

Lipid metabolism > lipid droplet-associated activities > peroxygenase (CALEOSIN/CLO/PXG) (20):
- GWHGAORA060641
- GWHGAORA026773
- GWHGAORA055111
- GWHGAORA025169
- GWHGAORA055100
- GWHGAORA016632
- GWHGAORA056608
- GWHGAORA016630
- GWHGAORA016631
- GWHGAORA062294
- GWHGAORA056606
- GWHGAORA056602
- GWHGAORA016633
- GWHGAORA056604
- GWHGAORA022313
- GWHGAORA056605
- GWHGAORA026774
- GWHGAORA016634
- GWHGAORA056603
- GWHGAORA055110

Lipid metabolism > lipid droplet-associated activities > dehydrogenase (STEROLEOSIN/SLO/HSD) (16):
GWHGAORA020527 GWHGAORA051897 GWHGAORA061465 GWHGAORA018743 GWHGAORA050287 GWHGAORA023238 GWHGAORA061464 GWHGAORA023794 GWHGAORA023239 GWHGAORA050082 GWHGAORA023792 GWHGAORA035378 GWHGAORA011720 GWHGAORA018725 GWHGAORA059222 GWHGAORA013822

Lipid metabolism > lipid droplet-associated activities > associated factor (LDAP) (7):
GWHGAORA004535, GWHGAORA005955, GWHGAORA009031, GWHGAORA039347, GWHGAORA039385, GWHGAORA047273, GWHGAORA049918

Lipid metabolism > lipid droplet-associated activities > associated factor (LDIP) (3):
GWHGAORA002167, GWHGAORA036405, GWHGAORA064657

Lipid metabolism > lipid droplet-associated activities > associated factor (OBAP) (6):
GWHGAORA031221, GWHGAORA031595, GWHGAORA031746, GWHGAORA044676, GWHGAORA044813, GWHGAORA045215
